# External stimuli response > symbiont > symbiosis signalling pathway > NSP1-NSP2 nodulation initiation complex > component NSP2

Organism: Triticum aestivum
Source: MapMan bin assignment (PLAZA 5.0)

Genes assigned to this bin (3):
- LOC123081814 (protein NODULATION SIGNALING PATHWAY 2-like)
- LOC123094976 (protein NODULATION SIGNALING PATHWAY 2-like)
- LOC123100056 (protein NODULATION SIGNALING PATHWAY 2)

Identifier: 26.10.1.6.2
Parent bin: External stimuli response > symbiont > symbiosis signalling pathway > NSP1-NSP2 nodulation initiation complex
